Lipoprotein biosynthesis (N-acyl transfer) in Paraburkholderia sprentiae WSM5005

Class: Protein modification. Proteins placed by automatic annotation (unreviewed entries).

Member: apolipoprotein N-acyltransferase (EC 2.3.1.269). Genes: lnt (BJG93_15630, A0A1I9YK33)
  N-terminal S-1,2-diacyl-sn-glyceryl-L-cysteinyl-[lipoprotein] + a glycerophospholipid = N-acyl-S-1,2-diacyl-sn-glyceryl-L-cysteinyl-[lipoprotein] + a 2-acyl-sn-glycero-3-phospholipid + H(+) [RHEA:48228]
